# Tyrosine metabolism - Tarenaya hassleriana (spider flower)
KEGG pathway thj00350
Organism: Tarenaya hassleriana (spider flower) (Eukaryotes > Plants > Eudicots > Caper family)
Derived from the reference map by orthology, which does not show that the pathway is active here.
Class: Metabolism > Amino acid metabolism

Tyrosine degradation, tyrosine => homogentisate (module M00044, complete in this genome):
1. L-Tyrosine <=> 3-(4-Hydroxyphenyl)pyruvate. L-Tyrosine + 2-Oxoglutarate <=> 3-(4-Hydroxyphenyl)pyruvate + L-Glutamate (R00734, EC 2.6.1.1, 2.6.1.5, 2.6.1.9). Catalysed by aspartate aminotransferase, chloroplastic: 104804501; tyrosine aminotransferase: 104799934, 104811878, 104824693; histidinol-phosphate aminotransferase: 104800109; aspartate aminotransferase, cytoplasmic: 104799079, 104808487; aspartate aminotransferase, mitochondrial: 104799572, 104800835, 104806627; bifunctional aspartate aminotransferase and glutamate/aspartate-prephenate aminotransferase: 104824869.
2. 3-(4-Hydroxyphenyl)pyruvate => Homogentisate. 3-(4-Hydroxyphenyl)pyruvate + Oxygen <=> Homogentisate + CO2 (R02521, EC 1.13.11.27). Catalysed by 4-hydroxyphenylpyruvate dioxygenase: 104815838.
3. Homogentisate => 4-Maleylacetoacetate. Homogentisate + Oxygen <=> 4-Maleylacetoacetate (R02519, EC 1.13.11.5). Catalysed by homogentisate 1,2-dioxygenase: 104811882.
4. 4-Maleylacetoacetate <=> 4-Fumarylacetoacetate (R03181, EC 5.2.1.2). Catalysed by maleylacetoacetate isomerase: 104801774.
5. 4-Fumarylacetoacetate => Acetoacetate + Fumarate. Acetoacetate + Fumarate <=> 4-Fumarylacetoacetate + H2O (R01364, EC 3.7.1.2). Catalysed by fumarylacetoacetase: 104809472.

Further reactions:
3,4-Dihydroxy-L-phenylalanine => Dopamine. 3,4-Dihydroxy-L-phenylalanine <=> Dopamine + CO2 (R02080, EC 4.1.1.28). Catalysed by aromatic-L-amino-acid/L-tryptophan decarboxylase: 104804035, 104820066.
L-Tyrosine => Tyramine. L-Tyrosine <=> Tyramine + CO2 (R00736, EC 4.1.1.28). Catalysed by aromatic-L-amino-acid/L-tryptophan decarboxylase: 104804035, 104820066.
Tyramine => 4-Hydroxyphenylacetaldehyde. Tyramine + H2O + Oxygen <=> 4-Hydroxyphenylacetaldehyde + Ammonia + Hydrogen peroxide (R02382, EC 1.4.3.21). Catalysed by primary-amine oxidase: 104803024, 104808311, 104808537, 104809263, 104813836, 104814034, 104818423.
3-Fumarylpyruvate => Pyruvate + Fumarate. 3-Fumarylpyruvate + H2O <=> Fumarate + Pyruvate (R01085, EC 3.7.1.5). Catalysed by acylpyruvate hydrolase: 104802581.
3-(4-Hydroxyphenyl)pyruvate <=> 2-Hydroxy-3-(4-hydroxyphenyl)propenoate (R03342, EC 5.3.2.1). Catalysed by phenylpyruvate tautomerase: 104806117, 104817772.
Dopamine => 3,4-Dihydroxyphenylacetaldehyde. Dopamine + H2O + Oxygen <=> 3,4-Dihydroxyphenylacetaldehyde + Ammonia + Hydrogen peroxide (R04300, EC 1.4.3.21). Catalysed by primary-amine oxidase: 104803024, 104808311, 104808537, 104809263, 104813836, 104814034, 104818423.
3,4-Dihydroxyphenylethyleneglycol <=> 3,4-Dihydroxymandelaldehyde. 3,4-Dihydroxyphenylethyleneglycol + NAD+ <=> 3,4-Dihydroxymandelaldehyde + NADH + H+ (R04880, EC 1.1.1.1). Catalysed by alcohol dehydrogenase: 104798999, 104806455, 104809295; S-(hydroxymethyl)glutathione dehydrogenase / alcohol dehydrogenase: 104806923, 104826054; alcohol dehydrogenase class-P: 104798873, 104798999, 104806455, 104806844, 104809295, 104812075.

Compounds on the reference map, across all species:
Pyruvate; Succinate; L-Tyrosine; Fumarate; Phenol; Acetoacetate; Succinate semialdehyde; 3,4-Dihydroxy-L-phenylalanine; Tyramine; Hydroquinone; Homogentisate; L-Noradrenaline; 2,5-Dihydroxybenzoate; 4-Hydroxyphenylacetate; L-Adrenaline; 4-Coumarate; Dopaquinone; 4-Maleylacetoacetate; 3,5-Diiodo-L-tyrosine; 4-Fumarylacetoacetate; 3,4-Dihydroxyphenylacetate; 3-(4-Hydroxyphenyl)pyruvate; Maleic acid; L-Dopachrome; Thyroxine; Rosmarinate; Maleylpyruvate; N-Methyltyramine; Triiodothyronine; 3-Fumarylpyruvate; 3-Iodo-L-tyrosine; 2-Oxohept-3-enedioate; 4-Chlorophenylacetate; Dopamine; 4-Hydroxyphenylacetaldehyde; (R)-3-(4-Hydroxyphenyl)lactate; 3,4-Dihydroxyphenylacetaldehyde; 3-(3,4-Dihydroxyphenyl)pyruvate; 5-Carboxy-2-oxohept-3-enedioate; 5,6-Dihydroxyindole-2-carboxylate; 5-Carboxymethyl-2-hydroxymuconate; 3-Amino-3-(4-hydroxyphenyl)propanoate; 2-Hydroxy-5-carboxymethylmuconate semialdehyde; 4-(L-Alanin-3-yl)-2-hydroxy-cis,cis-muconate 6-semialdehyde; 5-(L-Alanin-3-yl)-2-hydroxy-cis,cis-muconate 6-semialdehyde; 4-Hydroxyphenylacetyl-CoA; 2-Hydroxy-3-(4-hydroxyphenyl)propenoate; 3,4-Dihydroxyphenylethyleneglycol; 3,4-Dihydroxymandelaldehyde; 5,6-Dihydroxyindole; Indole-5,6-quinone; 3,4-Dihydroxymandelate; 3-Methoxy-4-hydroxyphenylacetaldehyde; Homovanillate; 3-Methoxy-4-hydroxyphenylglycolaldehyde; 3-Methoxy-4-hydroxymandelate; Gentisate aldehyde; 3-Methoxytyramine; L-Metanephrine; L-Normetanephrine; 3-Hydroxyphenylacetate; 3-Methoxy-4-hydroxyphenylethyleneglycol; 4-Hydroxyphenylacetylglutamic acid; p-Hydroxyphenylacetylglycine; 2-Hydroxyhepta-2,4-dienedioate; 2-Carboxy-2,3-dihydro-5,6-dihydroxyindole; 4-Hydroxyphenylethanol; Salidroside; Stizolobate; Stizolobinate; Hordenine; 2,4-Dihydroxyhept-2-enedioate; 3,4-Dihydroxyphenylpropanoate; Cysteinyldopa; Phaeomelanin; Eumelanin; 5,6-Indolequinone-2-carboxylic acid; (R)-3-(3,4-Dihydroxyphenyl)lactate; Atromentin

Modules complete in this genome:
Tyrosine degradation, tyrosine => homogentisate (M00044)

Related pathways:
Citrate cycle (TCA cycle); Phenylalanine metabolism; Phenylalanine, tyrosine and tryptophan biosynthesis; Pyruvate metabolism; Butanoate metabolism; Phenylpropanoid biosynthesis; Isoquinoline alkaloid biosynthesis
